One subsystem of Gut microbiome atlas model msp_1546, a genome-scale metabolic model of Muribaculaceae bacterium sp4 (metagenomic species pangenome msp_1546): 3 reactions.
The model file names no subsystems; reactions are grouped by the subsystem or pathway that their identifiers have in BiGG, VMH, KEGG or MetaCyc, so a group may be only a fragment of its pathway.

1. D-Fructose-6-phosphate D-erythrose-4-phosphate-lyase, EC 4.1.2.9, 4.1.2.22
   Phosphate + H+ + D-fructose-6-phosphate → H2O + Acetylphosphate + D-Erythrose4-phosphate  (cytosol)

2. D-Fructose 6-phosphate:D-glyceraldehyde-3-phosphate glycolaldehyde, EC 2.2.1.1
   D-fructose-6-phosphate + Glyceraldehyde3-phosphate ⇌ D-Xylulose5-phosphate + D-Erythrose4-phosphate  (cytosol)

3. Sedoheptulose 1,7-bisphosphate D-glyceraldehyde-3-phosphate-lyase, EC 4.1.2.13
   Sedoheptulose 1,7-bisphosphate ⇌ Glycerone-phosphate + D-Erythrose4-phosphate  (cytosol)

Subsystem: Carbon fixation in photosynthetic organisms